# Phytohormone action > auxin > transport > auxin efflux transporter (ABCB19)

Organism: Sorghum bicolor
Source: MapMan bin assignment (PLAZA 5.0)

Genes assigned to this bin (2):
- LOC8057468 (ABC transporter B family member 19)
- LOC8079561 (ABC transporter B family member 19)

Identifier: 11.2.4.3
Parent bin: Phytohormone action > auxin > transport
